Pathway: Mismatch repair - Komagataeibacter rhaeticus
KEGG pathway kre03430
Organism: Komagataeibacter rhaeticus (Prokaryotes > Bacteria > Alphaproteobacteria > Komagataeibacter)
Genes are placed on KEGG's reference pathway by orthology. The organism may not use every step.
Class: Genetic Information Processing > Replication and repair

Genes
* mutS (GWK63_03800): DNA mismatch repair protein MutS [K03555]
* mutL (GWK63_12205): DNA mismatch repair endonuclease MutL [K03572]
* GWK63_04180: UvrD-helicase domain-containing protein [K03657; EC 5.6.2.4]
* GWK63_01045: exodeoxyribonuclease VII large subunit [K03601; EC 3.1.11.6]
* GWK63_08975: exodeoxyribonuclease VII small subunit [K03602; EC 3.1.11.6]
* recJ (GWK63_12460): single-stranded-DNA-specific exonuclease RecJ [K07462; EC 3.1.-.-]
* ssb (GWK63_02850): single-stranded DNA-binding protein [K03111]
* ssb (GWK63_15000): single-stranded DNA-binding protein [K03111]
* dnaE (GWK63_10170): DNA polymerase III subunit alpha [K02337; EC 2.7.7.7]
* GWK63_05105: DNA polymerase III subunit beta [K02338; EC 2.7.7.7]
* GWK63_11455: DNA polymerase III subunit gamma/tau [K02343; EC 2.7.7.7]
* GWK63_02530: DNA polymerase III subunit delta [K02340; EC 2.7.7.7]
* GWK63_09220: DNA polymerase III subunit delta' [K02341; EC 2.7.7.7]
* dnaQ (GWK63_05205): DNA polymerase III subunit epsilon [K02342; EC 2.7.7.7]
* GWK63_12600: 3'-5' exonuclease [K02342; EC 2.7.7.7]
* GWK63_10805: DNA polymerase III subunit chi [K02339; EC 2.7.7.7]
* ligA (GWK63_10000): NAD-dependent DNA ligase LigA [K01972; EC 6.5.1.2]
